Organism: Miscanthus sinensis
Source: MsinensisCyc enzyme list, placed on PMN pathways by enzyme name (computationally predicted pathway/genome database)

Reactions in order:
1. D-ribulose 5-phosphate => aldehydo-D-arabinose 5-phosphate (EC 5.3.1.13)
   enzyme: D-arabinose 5-phosphate isomerase, encoded by Misin08G046500, Misin07G045900
2. aldehydo-D-arabinose 5-phosphate <=> D-arabinofuranose 5-phosphate (spontaneous)
3. D-arabinofuranose 5-phosphate + H2O + phosphoenolpyruvate => 3-deoxy-D-manno-octulosonate 8-phosphate + phosphate (EC 2.5.1.55)
   enzyme: 3-deoxy-D-manno-octulosonate 8-phosphate synthase, encoded by Misin15G090800, Misin14G074800
4. 3-deoxy-D-manno-octulosonate 8-phosphate + H2O => 3-deoxy-α-D-manno-2-octulosonate + phosphate (EC 3.1.3.45)
   no enzyme is linked to this step in the database
5. 3-deoxy-α-D-manno-2-octulosonate + CTP => CMP-3-deoxy-β-D-manno-octulosonate + diphosphate (EC 2.7.7.38)
   enzyme: 3-deoxy-manno-octulosonate cytidylyltransferase, encoded by Misin16G226400, Misin04G238500, Misin03G217100, Misin17G239400

Genes (8): Misin08G046500, Misin07G045900, Misin15G090800, Misin14G074800, Misin16G226400, Misin04G238500, Misin03G217100, Misin17G239400

The pathway described above is: CMP-3-deoxy-D-manno-octulosonate biosynthesis

Identifier: PWY-1269
Synonyms: CMP-Kdo biosynthesis I
Pathway class: CMP-3-deoxy-D-manno-octulosonate Biosynthesis
Linked pathways: CMP-3-deoxy-β-D-manno-octulosonate -> Kdo transfer to lipid IVA I
Evidence in the reference record: experimental

Summary (from the reference record of this pathway):
This pathway is almost identical to CMP-KDO biosynthesis II (from D-arabinose 5-phosphate), were it not for the first step (D-arabinose 5-phosphate ← D-ribulose 5-phosphate) which has not been shown to exist in plants yet. The existence of a potential arabinose 5-phosphate isomerase has however been postulated, and a gene sharing sequence homology with the E. coli gene (kdsD) encoding this enzyme has been brought forward [PMID 15070398].
